One subsystem of EMBL GEMs Pseudonocardia ammonioxydans CGMCC 4 1877, a genome-scale metabolic model of Pseudonocardia ammonioxydans CGMCC 4 1877: 148 reactions and 93 genes.
The model file names no subsystems; reactions are grouped by the subsystem or pathway that their identifiers have in BiGG, VMH, KEGG or MetaCyc, so a group may be only a fragment of its pathway.

reaction | equation | compartment | EC | gene rule | PMID
1,2 diacylglycerol transport via flipping (periplasm to cytoplasm, n-C12:0) | 1,2-Diacyl-sn-glycerol (didodecanoyl, n-C12:0) [periplasm] → 1,2-Diacyl-sn-glycerol (didodecanoyl, n-C12:0) [cytosol] | several | - | - | -
1,2 diacylglycerol transport via flipping (periplasm to cytoplasm, n-C14:0) | 1,2-Diacyl-sn-glycerol (ditetradecanoyl, n-C14:0) [periplasm] → 1,2-Diacyl-sn-glycerol (ditetradecanoyl, n-C14:0) [cytosol] | several | - | - | -
1,2 diacylglycerol transport via flipping (periplasm to cytoplasm, n-C14:1) | 1,2-Diacyl-sn-glycerol (ditetradec-7-enoyl, n-C14:1) [periplasm] → 1,2-Diacyl-sn-glycerol (ditetradec-7-enoyl, n-C14:1) [cytosol] | several | - | - | -
1,2 diacylglycerol transport via flipping (periplasm to cytoplasm, n-C16:0) | 1,2-Diacyl-sn-glycerol (dihexadecanoyl, n-C16:0) [periplasm] → 1,2-Diacyl-sn-glycerol (dihexadecanoyl, n-C16:0) [cytosol] | several | - | - | -
1,2 diacylglycerol transport via flipping (periplasm to cytoplasm, n-C18:0) | 1,2-Diacyl-sn-glycerol (dioctadecanoyl, n-C18:0) [periplasm] → 1,2-Diacyl-sn-glycerol (dioctadecanoyl, n-C18:0) [cytosol] | several | - | - | -
1,2 diacylglycerol transport via flipping (periplasm to cytoplasm, n-C18:1) | 1,2-Diacyl-sn-glycerol (dioctadec-11-enoyl, n-C18:1) [periplasm] → 1,2-Diacyl-sn-glycerol (dioctadec-11-enoyl, n-C18:1) [cytosol] | several | - | - | -
1,3-propanediol transporter (facilitated diffusion, periplasm) | 1,3-Propanediol [periplasm] ⇌ 1,3-Propanediol [cytosol] | several | - | - | -
2-Acyl-sn-glycero-3-phosphoethanolamine (n-C12:0) transporter via facilitated diffusion (periplasm) | 2-Acyl-sn-glycero-3-phosphoethanolamine (n-C12:0) [periplasm] → 2-Acyl-sn-glycero-3-phosphoethanolamine (n-C12:0) [cytosol] | several | - | - | -
2-Acyl-sn-glycero-3-phosphoethanolamine (n-C14:0) transporter via facilitated diffusion (periplasm) | 2-Acyl-sn-glycero-3-phosphoethanolamine (n-C14:0) [periplasm] → 2-Acyl-sn-glycero-3-phosphoethanolamine (n-C14:0) [cytosol] | several | - | - | -
2-Acyl-sn-glycero-3-phosphoethanolamine (n-C14:1) transporter via facilitated diffusion (periplasm) | 2-Acyl-sn-glycero-3-phosphoethanolamine (n-C14:1) [periplasm] → 2-Acyl-sn-glycero-3-phosphoethanolamine (n-C14:1) [cytosol] | several | - | - | -
2-Acyl-sn-glycero-3-phosphoethanolamine (n-C16:0) transporter via facilitated diffusion (periplasm) | 2-Acyl-sn-glycero-3-phosphoethanolamine (n-C16:0) [periplasm] → 2-Acyl-sn-glycero-3-phosphoethanolamine (n-C16:0) [cytosol] | several | - | - | -
2-Acyl-sn-glycero-3-phosphoethanolamine (n-C16:1) transporter via facilitated diffusion (periplasm) | 2-Acyl-sn-glycero-3-phosphoethanolamine (n-C16:1) [periplasm] → 2-Acyl-sn-glycero-3-phosphoethanolamine (n-C16:1) [cytosol] | several | - | - | -
2-Acyl-sn-glycero-3-phosphoethanolamine (n-C18:0) transporter via facilitated diffusion (periplasm) | 2-Acyl-sn-glycero-3-phosphoethanolamine (n-C18:0) [periplasm] → 2-Acyl-sn-glycero-3-phosphoethanolamine (n-C18:0) [cytosol] | several | - | - | -
2-Acyl-sn-glycero-3-phosphoethanolamine (n-C18:1) transporter via facilitated diffusion (periplasm) | 2-Acyl-sn-glycero-3-phosphoethanolamine (n-C18:1) [periplasm] → 2-Acyl-sn-glycero-3-phosphoethanolamine (n-C18:1) [cytosol] | several | - | - | -
2-Acyl-sn-glycero-3-phosphoglycerol (n-C12:0) transporter via facilitated diffusion (periplasm) | 2-Acyl-sn-glycero-3-phosphoglycerol (n-C12:0) [periplasm] → 2-Acyl-sn-glycero-3-phosphoglycerol (n-C12:0) [cytosol] | several | - | - | -
2-Acyl-sn-glycero-3-phosphoglycerol (n-C14:0) transporter via facilitated diffusion (periplasm) | 2-Acyl-sn-glycero-3-phosphoglycerol (n-C14:0) [periplasm] → 2-Acyl-sn-glycero-3-phosphoglycerol (n-C14:0) [cytosol] | several | - | - | -
2-Acyl-sn-glycero-3-phosphoglycerol (n-C14:1) transporter via facilitated diffusion (periplasm) | 2-Acyl-sn-glycero-3-phosphoglycerol (n-C14:1) [periplasm] → 2-Acyl-sn-glycero-3-phosphoglycerol (n-C14:1) [cytosol] | several | - | - | -
2-Acyl-sn-glycero-3-phosphoglycerol (n-C16:0) transporter via facilitated diffusion (periplasm) | 2-Acyl-sn-glycero-3-phosphoglycerol (n-C16:0) [periplasm] → 2-Acyl-sn-glycero-3-phosphoglycerol (n-C16:0) [cytosol] | several | - | - | -
2-Acyl-sn-glycero-3-phosphoglycerol (n-C16:1) transporter via facilitated diffusion (periplasm) | 2-Acyl-sn-glycero-3-phosphoglycerol (n-C16:1) [periplasm] → 2-Acyl-sn-glycero-3-phosphoglycerol (n-C16:1) [cytosol] | several | - | - | -
2-Acyl-sn-glycero-3-phosphoglycerol (n-C18:0) transporter via facilitated diffusion (periplasm) | 2-Acyl-sn-glycero-3-phosphoglycerol (n-C18:0) [periplasm] → 2-Acyl-sn-glycero-3-phosphoglycerol (n-C18:0) [cytosol] | several | - | - | -
2-Acyl-sn-glycero-3-phosphoglycerol (n-C18:1) transporter via facilitated diffusion (periplasm) | 2-Acyl-sn-glycero-3-phosphoglycerol (n-C18:1) [periplasm] → 2-Acyl-sn-glycero-3-phosphoglycerol (n-C18:1) [cytosol] | several | - | - | -
3OXOADPt LPAREN pp RPAREN | H+ [periplasm] + 3-Oxoadipate [periplasm] ⇌ H+ [cytosol] + 3-Oxoadipate [cytosol] | several | - | WP_093343000.1 | -
4 hydroxyphenylacetate transport in via proton symport periplasm | H+ [periplasm] + 4-Hydroxyphenylacetate [periplasm] → H+ [cytosol] + 4-Hydroxyphenylacetate [cytosol] | several | - | WP_093335690.1 or WP_093345348.1 or WP_093353886.1 or WP_093355023.1 | -
4-hydroxy-L-threonine transport | H+ [periplasm] + 4-Hydroxy-L-threonine [periplasm] ⇌ 4-Hydroxy-L-threonine [cytosol] + H+ [cytosol] | several | - | - | -
5-Dehydro-D-gluconate transport via proton symport, reversible (periplasm) | 5-Dehydro-D-gluconate [periplasm] + H+ [periplasm] ⇌ 5-Dehydro-D-gluconate [cytosol] + H+ [cytosol] | several | - | WP_093343888.1 | -
Acetate reversible transport via proton symport (periplasm) | Acetate [periplasm] + H+ [periplasm] ⇌ Acetate [cytosol] + H+ [cytosol] | several | - | WP_093337171.1 or WP_093338927.1 or WP_093341217.1 | -
Na+/Acetate symport (periplasm) | Acetate [periplasm] + Sodium [periplasm] ⇌ Acetate [cytosol] + Sodium [cytosol] | several | - | WP_093338927.1 or WP_093341217.1 or WP_093355926.1 | -
2-oxoglutarate reversible transport via symport (periplasm) | 2-Oxoglutarate [periplasm] + H+ [periplasm] ⇌ 2-Oxoglutarate [cytosol] + H+ [cytosol] | several | - | WP_093336824.1 or WP_093343000.1 or WP_093345066.1 | -
D-alanyl-D-alanine (DalaDala) transport via ABC system (periplasm) | ATP [cytosol] + H2O [cytosol] + D-Alanyl-D-alanine [periplasm] → ADP [cytosol] + D-Alanyl-D-alanine [cytosol] + H+ [cytosol] + Phosphate [cytosol] | several | - | WP_093339130.1 and WP_093339136.1 and WP_093348003.1 and WP_093351466.1 and WP_093351469.1 | -
Allantoin transport in via proton symport (periplasm) | Allantoin [periplasm] + H+ [periplasm] ⇌ Allantoin [cytosol] + H+ [cytosol] | several | - | WP_093351396.1 | -
Arsenite transporter via sodium antiport (periplasm) | Arsenite [cytosol] + Sodium [periplasm] → Sodium [cytosol] + Arsenite [periplasm] | several | - | WP_093345280.1 | -
Arsenite efflux via ATP hydrolysis (periplasm) | Arsenite [cytosol] + ATP [cytosol] + H2O [cytosol] → ADP [cytosol] + H+ [cytosol] + Phosphate [cytosol] + Arsenite [periplasm] | several | 3.6.3.16 | WP_093340149.1 | -
Aspartate transport via proton symport (2 H) (periplasm) | L-Aspartate [periplasm] + 2 H+ [periplasm] → L-Aspartate [cytosol] + 2 H+ [cytosol] | several | - | WP_093337171.1 | -
L-aspartate transport in via proton symport (periplasm) | L-Aspartate [periplasm] + H+ [periplasm] → L-Aspartate [cytosol] + H+ [cytosol] | several | - | WP_093349338.1 | -
Butanesulfonate transport via ABC system (periplasm) | ATP [cytosol] + H2O [cytosol] + Butanesulfonate [periplasm] → ADP [cytosol] + Butanesulfonate [cytosol] + H+ [cytosol] + Phosphate [cytosol] | several | - | (WP_093345787.1 and WP_093346139.1 and WP_093346144.1) or (WP_093346020.1 and WP_093346162.1 and WP_093346171.1) | -
Butyrate transport via proton symport, reversible (periplasm) | Butyrate (n-C4:0) [periplasm] + H+ [periplasm] ⇌ Butyrate (n-C4:0) [cytosol] + H+ [cytosol] | several | - | WP_093338927.1 or WP_093341217.1 | -
Butyrate transport via sodium symport (periplasm) | Butyrate (n-C4:0) [periplasm] + Sodium [periplasm] → Butyrate (n-C4:0) [cytosol] + Sodium [cytosol] | several | - | WP_093338927.1 or WP_093341217.1 | -
Benzyl alcohol transport in via proton symport (periplasm) | H+ [periplasm] + Benzyl alcohol [periplasm] → H+ [cytosol] + Benzyl alcohol [cytosol] | several | - | - | -
Benzoate transport in via proton symport (periplasm) | H+ [periplasm] + Benzoate [periplasm] → H+ [cytosol] + Benzoate [cytosol] | several | - | WP_093337171.1 or WP_093354937.1 | -
L-Cysteinylglycine (Cys-Gly) transport via ABC system (periplasm) | ATP [cytosol] + H2O [cytosol] + Cys-Gly [periplasm] → ADP [cytosol] + Cys-Gly [cytosol] + H+ [cytosol] + Phosphate [cytosol] | several | - | WP_093339130.1 and WP_093339136.1 and WP_093348003.1 and WP_093351466.1 and WP_093351469.1 | -
Choline transport via ABC system (periplasm) | ATP [cytosol] + H2O [cytosol] + Choline [periplasm] → ADP [cytosol] + Choline [cytosol] + H+ [cytosol] + Phosphate [cytosol] | several | - | (WP_093340070.1 and WP_093340072.1 and WP_093340171.1) or (WP_093340072.1 and WP_093340074.1 and WP_093340171.1) | -
Choline transport via proton symport (periplasm) | Choline [periplasm] + H+ [periplasm] → Choline [cytosol] + H+ [cytosol] | several | - | WP_093336884.1 or WP_093357139.1 | -
L-carnitine transport via ABC system (periplasm) | ATP [cytosol] + H2O [cytosol] + L-Carnitine [periplasm] → ADP [cytosol] + L-Carnitine [cytosol] + H+ [cytosol] + Phosphate [cytosol] | several | - | (WP_093340070.1 and WP_093340072.1 and WP_093340171.1) or (WP_093340072.1 and WP_093340074.1 and WP_093340171.1) | -
L-carnitine outward transport (H+ antiport) | L-Carnitine [periplasm] + H+ [periplasm] ⇌ L-Carnitine [cytosol] + H+ [cytosol] | several | - | WP_093348424.1 | -
D-carnitine outward transport (H+ antiport) | D-Carnitine [periplasm] + H+ [periplasm] ⇌ D-Carnitine [cytosol] + H+ [cytosol] | several | - | WP_093348424.1 | -
Crotonobetaine transport via ABC system (periplasm) | ATP [cytosol] + H2O [cytosol] + Crotonobetaine [periplasm] → ADP [cytosol] + Crotonobetaine [cytosol] + H+ [cytosol] + Phosphate [cytosol] | several | - | - | -
Cronobetaine outward transport (H+ antiport) | Crotonobetaine [periplasm] + H+ [periplasm] ⇌ Crotonobetaine [cytosol] + H+ [cytosol] | several | - | WP_093348424.1 | -
D-arabinose transport via proton antiport (periplasm) | H+ [periplasm] + D Arabinose [cytosol] → H+ [cytosol] + D Arabinose [periplasm] | several | - | WP_093337067.1 | -
Deoxy D ribose transport via proton symport periplasm | H+ [periplasm] + Deoxyribose [periplasm] ⇌ H+ [cytosol] + Deoxyribose [cytosol] | several | - | WP_093343488.1 | -
1-deoxy-d-xyluose transport | H+ [periplasm] + 1-deoxy-D-xylulose [periplasm] → 1-deoxy-D-xylulose [cytosol] + H+ [cytosol] | several | - | - | -
Ethanesulfonate transport via ABC system (periplasm) | ATP [cytosol] + H2O [cytosol] + Ethanesulfonate [periplasm] → ADP [cytosol] + Ethanesulfonate [cytosol] + H+ [cytosol] + Phosphate [cytosol] | several | - | (WP_093345787.1 and WP_093346139.1 and WP_093346144.1) or (WP_093346020.1 and WP_093346162.1 and WP_093346171.1) | -
Iron (III) transport via ABC system (GTP) (periplasm) | GTP [cytosol] + H2O [cytosol] + Fe3+ [periplasm] → Fe3+ [cytosol] + GDP [cytosol] + H+ [cytosol] + Phosphate [cytosol] | several | - | WP_093337356.1 | -
Enterochelin transport2 via ABC system periplasm | ATP [cytosol] + Enterochelin [cytosol] + H2O [cytosol] → ADP [cytosol] + H+ [cytosol] + Phosphate [cytosol] + Enterochelin [periplasm] | several | - | WP_093340869.1 | -
Enterochelin transport (secretion) | Enterochelin [cytosol] + H+ [periplasm] → H+ [cytosol] + Enterochelin [periplasm] | several | - | WP_093345211.1 or WP_093349307.1 | -
Formamide transport | Formamide [cytosol] ⇌ Formamide [periplasm] | several | - | - | -
Fumarate transport via proton symport (2 H) (periplasm) | Fumarate [periplasm] + 2 H+ [periplasm] → Fumarate [cytosol] + 2 H+ [cytosol] | several | - | WP_093337171.1 | -
Sn-glycerol-3-phosphoglycerol transport via ABC system (periplasm) | ATP [cytosol] + H2O [cytosol] + Glycerophosphoglycerol [periplasm] → ADP [cytosol] + Glycerophosphoglycerol [cytosol] + H+ [cytosol] + Phosphate [cytosol] | several | - | - | -
D-galactonate transport via proton symport (periplasm) | D-Galactonate [periplasm] + H+ [periplasm] → D-Galactonate [cytosol] + H+ [cytosol] | several | - | WP_093344038.1 | -
D-galactose transport in via proton symport (periplasm) | D-Galactose [periplasm] + H+ [periplasm] → D-Galactose [cytosol] + H+ [cytosol] | several | - | WP_093340451.1 | -
D-gluconate transport via proton symport, reversible (periplasm) | D-Gluconate [periplasm] + H+ [periplasm] ⇌ D-Gluconate [cytosol] + H+ [cytosol] | several | - | WP_093338790.1 or WP_093343888.1 or WP_093356541.1 | -
D-glucose transport in via proton symport (periplasm) | D-Glucose [periplasm] + H+ [periplasm] → D-Glucose [cytosol] + H+ [cytosol] | several | - | WP_093340451.1 | -
D-glucuronate transport via proton symport, reversible (periplasm) | D-Glucuronate [periplasm] + H+ [periplasm] ⇌ D-Glucuronate [cytosol] + H+ [cytosol] | several | - | WP_093335868.1 | -
L-glutamate transport via proton symport, reversible (periplasm) | L-Glutamate [periplasm] + H+ [periplasm] ⇌ L-Glutamate [cytosol] + H+ [cytosol] | several | - | WP_093349338.1 | -
Glycine betaine transport via ABC system (periplasm) | ATP [cytosol] + H2O [cytosol] + Glycine betaine [periplasm] → ADP [cytosol] + Glycine betaine [cytosol] + H+ [cytosol] + Phosphate [cytosol] | several | - | (WP_093340070.1 and WP_093340072.1 and WP_093340171.1) or (WP_093340072.1 and WP_093340074.1 and WP_093340171.1) | -
Glycine betaine transport via proton symport (periplasm) | Glycine betaine [periplasm] + H+ [periplasm] → Glycine betaine [cytosol] + H+ [cytosol] | several | - | WP_093348424.1 | -
Glycerol-3-phosphate : phosphate antiporter (periplasm) | Phosphate [cytosol] + Glycerol 3-phosphate [periplasm] → Glycerol 3-phosphate [cytosol] + Phosphate [periplasm] | several | - | - | -
Glycolate transport via proton symport, reversible (periplasm) | Glycolate [periplasm] + H+ [periplasm] ⇌ Glycolate [cytosol] + H+ [cytosol] | several | - | - | -
Glycolate transport via sodium symport (periplasm) | Glycolate [periplasm] + Sodium [periplasm] → Glycolate [cytosol] + Sodium [cytosol] | several | - | WP_093355926.1 | -
Glycerol transport via channel (periplasm) | Glycerol [cytosol] ⇌ Glycerol [periplasm] | several | - | WP_093346811.1 (can also be spontaneous) | -
H2O transport via diffusion (periplasm) | H2O [periplasm] ⇌ H2O [cytosol] | several | - | none (spontaneous) | -
Hexanoate transport via proton symport, reversible (periplasm) | H+ [periplasm] + Hexanoate (n-C6:0) [periplasm] ⇌ H+ [cytosol] + Hexanoate (n-C6:0) [cytosol] | several | - | - | -
L-histidine transport via ABC system (periplasm) | ATP [cytosol] + H2O [cytosol] + L-Histidine [periplasm] → ADP [cytosol] + H+ [cytosol] + L-Histidine [cytosol] + Phosphate [cytosol] | several | 3.6.3.21 | WP_093339678.1 and WP_093339681.1 and WP_093339686.1 and WP_093339690.1 and WP_093340094.1 | -
L-histidine reversible transport via proton symport (periplasm) | H+ [periplasm] + L-Histidine [periplasm] ⇌ H+ [cytosol] + L-Histidine [cytosol] | several | - | WP_093338703.1 | -
L-idonate transport via proton symport, reversible (periplasm) | H+ [periplasm] + L-Idonate [periplasm] ⇌ H+ [cytosol] + L-Idonate [cytosol] | several | 3.6.3 | WP_093343888.1 | -
L-isoleucine transport via ABC system (periplasm) | ATP [cytosol] + H2O [cytosol] + L-Isoleucine [periplasm] → ADP [cytosol] + H+ [cytosol] + L-Isoleucine [cytosol] + Phosphate [cytosol] | several | - | WP_093341042.1 and WP_093354270.1 and WP_093354274.1 and WP_093354279.1 and WP_093354283.1 | -
Na+/myo-inositol symporter (periplasm) | Myo-Inositol [periplasm] + Sodium [periplasm] → Myo-Inositol [cytosol] + Sodium [cytosol] | several | - | WP_093352698.1 | -
Isethionate transport via ABC system (periplasm) | ATP [cytosol] + H2O [cytosol] + Isethionic acid [periplasm] → ADP [cytosol] + H+ [cytosol] + Isethionic acid [cytosol] + Phosphate [cytosol] | several | - | (WP_093345787.1 and WP_093346139.1 and WP_093346144.1) or (WP_093346020.1 and WP_093346162.1 and WP_093346171.1) | -
KDO(2)-lipid IV A transport via ABC system (periplasm) | ATP [cytosol] + H2O [cytosol] + KDO(2)-lipid IV(A) [cytosol] → ADP [cytosol] + H+ [cytosol] + Phosphate [cytosol] + KDO(2)-lipid IV(A) [periplasm] | several | - | WP_093344917.1 or WP_093350576.1 | -
L-leucine transport via ABC system (periplasm) | ATP [cytosol] + H2O [cytosol] + L-Leucine [periplasm] → ADP [cytosol] + H+ [cytosol] + L-Leucine [cytosol] + Phosphate [cytosol] | several | - | (WP_093339681.1 and WP_093341032.1 and WP_093341042.1 and WP_093354270.1) or (WP_093339678.1 and WP_093339681.1 and WP_093339686.1 and WP_093339690.1 and WP_093340094.1) or (WP_093341042.1 and WP_093354270.1 and WP_093354274.1 and WP_093354279.1 and WP_093354283.1) | -
L-lysine transport out via proton antiport (cytoplasm to periplasm) | L-Lysine [cytosol] + H+ [periplasm] → H+ [cytosol] + L-Lysine [periplasm] | several | - | WP_093352989.1 | -
Malate transport via proton symport (2 H) (periplasm) | 2 H+ [periplasm] + L-Malate [periplasm] → 2 H+ [cytosol] + L-Malate [cytosol] | several | - | WP_093337171.1 | -
Manganese (Mn+2) transport in via proton symport (periplasm) | H+ [periplasm] + Mn2+ [periplasm] → H+ [cytosol] + Mn2+ [cytosol] | several | - | WP_093343556.1 and WP_093343559.1 and WP_093343628.1 | -
Methanesulfonate transport via ABC system (periplasm) | ATP [cytosol] + H2O [cytosol] + Methanesulfonate [periplasm] → ADP [cytosol] + H+ [cytosol] + Methanesulfonate [cytosol] + Phosphate [cytosol] | several | - | (WP_093345787.1 and WP_093346139.1 and WP_093346144.1) or (WP_093346020.1 and WP_093346162.1 and WP_093346171.1) | -
XYLtpp | M-Xylene [periplasm] ⇌ M-Xylene [cytosol] | several | - | - | -
Oxaloacetate transport via proton symport 2 H  periplasm | 2 H+ [periplasm] + Oxaloacetate [periplasm] → 2 H+ [cytosol] + Oxaloacetate [cytosol] | several | - | WP_093336810.1 or WP_093337171.1 | -
Orotate transport via proton symport (2 H) (periplasm) | 2 H+ [periplasm] + Orotate [periplasm] → 2 H+ [cytosol] + Orotate [cytosol] | several | - | WP_093337171.1 | -
Phosphatidate transport via ABC system (n-C12:0, periplasm) | ATP [cytosol] + H2O [cytosol] + 1,2-didodecanoyl-sn-glycerol 3-phosphate [cytosol] → ADP [cytosol] + H+ [cytosol] + Phosphate [cytosol] + 1,2-didodecanoyl-sn-glycerol 3-phosphate [periplasm] | several | - | WP_093344917.1 or WP_093350576.1 | -
Phosphatidate transport via ABC system (n-C14:0, periplasm) | ATP [cytosol] + H2O [cytosol] + 1,2-ditetradecanoyl-sn-glycerol 3-phosphate [cytosol] → ADP [cytosol] + H+ [cytosol] + Phosphate [cytosol] + 1,2-ditetradecanoyl-sn-glycerol 3-phosphate [periplasm] | several | - | WP_093344917.1 or WP_093350576.1 | -
Phosphatidate transport via ABC system (n-C16:1, periplasm) | ATP [cytosol] + H2O [cytosol] + 1,2-dihexadec-9-enoyl-sn-glycerol 3-phosphate [cytosol] → ADP [cytosol] + H+ [cytosol] + Phosphate [cytosol] + 1,2-dihexadec-9-enoyl-sn-glycerol 3-phosphate [periplasm] | several | - | WP_093344917.1 or WP_093350576.1 | -
Phosphatidate transport via ABC system (n-C18:0, periplasm) | ATP [cytosol] + H2O [cytosol] + 1,2-dioctadecanoyl-sn-glycerol 3-phosphate [cytosol] → ADP [cytosol] + H+ [cytosol] + Phosphate [cytosol] + 1,2-dioctadecanoyl-sn-glycerol 3-phosphate [periplasm] | several | - | WP_093344917.1 or WP_093350576.1 | -
Phosphatidate transport via ABC system (n-C18:1, periplasm) | ATP [cytosol] + H2O [cytosol] + 1,2-dioctadec-11-enoyl-sn-glycerol 3-phosphate [cytosol] → ADP [cytosol] + H+ [cytosol] + Phosphate [cytosol] + 1,2-dioctadec-11-enoyl-sn-glycerol 3-phosphate [periplasm] | several | - | WP_093344917.1 or WP_093350576.1 | -
Phenylacetic acid transport via sodium symport MSF | Sodium [periplasm] + Phenylacetic acid [periplasm] ⇌ Sodium [cytosol] + Phenylacetic acid [cytosol] | several | - | WP_093355926.1 | -
Phosphatidylethanolamine transport via ABC system (n-C12:0, periplasm) | ATP [cytosol] + H2O [cytosol] + Phosphatidylethanolamine (didodecanoyl, n-C12:0) [cytosol] → ADP [cytosol] + H+ [cytosol] + Phosphate [cytosol] + Phosphatidylethanolamine (didodecanoyl, n-C12:0) [periplasm] | several | - | WP_093340261.1 or WP_093344917.1 or WP_093350576.1 | -
Phosphatidylethanolamine transport via ABC system (n-C14:0, periplasm) | ATP [cytosol] + H2O [cytosol] + Phosphatidylethanolamine (ditetradecanoyl, n-C14:0) [cytosol] → ADP [cytosol] + H+ [cytosol] + Phosphate [cytosol] + Phosphatidylethanolamine (ditetradecanoyl, n-C14:0) [periplasm] | several | - | WP_093344917.1 or WP_093350576.1 | -
Phosphatidylethanolamine transport via ABC system (n-C14:1, periplasm) | ATP [cytosol] + H2O [cytosol] + Phosphatidylethanolamine (ditetradec-7-enoyl, n-C14:1) [cytosol] → ADP [cytosol] + H+ [cytosol] + Phosphate [cytosol] + Phosphatidylethanolamine (ditetradec-7-enoyl, n-C14:1) [periplasm] | several | - | WP_093344917.1 or WP_093350576.1 | -
Phosphatidylethanolamine transport via ABC system (n-C16:0, periplasm) | ATP [cytosol] + H2O [cytosol] + Phosphatidylethanolamine (dihexadecanoyl, n-C16:0) [cytosol] → ADP [cytosol] + H+ [cytosol] + Phosphate [cytosol] + Phosphatidylethanolamine (dihexadecanoyl, n-C16:0) [periplasm] | several | - | WP_093340261.1 or WP_093344917.1 or WP_093350576.1 | -
Phosphatidylethanolamine transport via ABC system (n-C16:1, periplasm) | ATP [cytosol] + H2O [cytosol] + Phosphatidylethanolamine (dihexadec-9enoyl, n-C16:1) [cytosol] → ADP [cytosol] + H+ [cytosol] + Phosphate [cytosol] + Phosphatidylethanolamine (dihexadec-9enoyl, n-C16:1) [periplasm] | several | - | WP_093340261.1 or WP_093344917.1 or WP_093350576.1 | -
Phosphatidylethanolamine transport via ABC system (n-C18:0, periplasm) | ATP [cytosol] + H2O [cytosol] + Phosphatidylethanolamine (dioctadecanoyl, n-C18:0) [cytosol] → ADP [cytosol] + H+ [cytosol] + Phosphate [cytosol] + Phosphatidylethanolamine (dioctadecanoyl, n-C18:0) [periplasm] | several | - | WP_093340261.1 or WP_093344917.1 or WP_093350576.1 | -
Phosphatidylethanolamine transport via ABC system (n-C18:1, periplasm) | ATP [cytosol] + H2O [cytosol] + Phosphatidylethanolamine (dioctadec-11-enoyl, n-C18:1) [cytosol] → ADP [cytosol] + H+ [cytosol] + Phosphate [cytosol] + Phosphatidylethanolamine (dioctadec-11-enoyl, n-C18:1) [periplasm] | several | - | WP_093340261.1 or WP_093344917.1 or WP_093350576.1 | -
Phosphatidylglycerol transport via ABC system (n-C12:0, periplasm) | ATP [cytosol] + H2O [cytosol] + Phosphatidylglycerol (didodecanoyl, n-C12:0) [cytosol] → ADP [cytosol] + H+ [cytosol] + Phosphate [cytosol] + Phosphatidylglycerol (didodecanoyl, n-C12:0) [periplasm] | several | - | WP_093344917.1 or WP_093350576.1 | -
Phosphatidylglycerol transport via ABC system (n-C14:0, periplasm) | ATP [cytosol] + H2O [cytosol] + Phosphatidylglycerol (ditetradecanoyl, n-C14:0) [cytosol] → ADP [cytosol] + H+ [cytosol] + Phosphate [cytosol] + Phosphatidylglycerol (ditetradecanoyl, n-C14:0) [periplasm] | several | - | WP_093344917.1 or WP_093350576.1 | -
Phosphatidylglycerol transport via ABC system (n-C14:1, periplasm) | ATP [cytosol] + H2O [cytosol] + Phosphatidylglycerol (ditetradec-7-enoyl, n-C14:1) [cytosol] → ADP [cytosol] + H+ [cytosol] + Phosphate [cytosol] + Phosphatidylglycerol (ditetradec-7-enoyl, n-C14:1) [periplasm] | several | - | WP_093344917.1 or WP_093350576.1 | -
Phosphatidylglycerol transport via ABC system (n-C16:0, periplasm) | ATP [cytosol] + H2O [cytosol] + Phosphatidylglycerol (dihexadecanoyl, n-C16:0) [cytosol] → ADP [cytosol] + H+ [cytosol] + Phosphate [cytosol] + Phosphatidylglycerol (dihexadecanoyl, n-C16:0) [periplasm] | several | - | WP_093344917.1 or WP_093350576.1 | -
Phosphatidylglycerol transport via ABC system (n-C16:1, periplasm) | ATP [cytosol] + H2O [cytosol] + Phosphatidylglycerol (dihexadec-9-enoyl, n-C16:1) [cytosol] → ADP [cytosol] + H+ [cytosol] + Phosphate [cytosol] + Phosphatidylglycerol (dihexadec-9-enoyl, n-C16:1) [periplasm] | several | - | WP_093344917.1 or WP_093350576.1 | -
Phosphatidylglycerol transport via ABC system (n-C18:0, periplasm) | ATP [cytosol] + H2O [cytosol] + Phosphatidylglycerol (dioctadecanoyl, n-C18:0) [cytosol] → ADP [cytosol] + H+ [cytosol] + Phosphate [cytosol] + Phosphatidylglycerol (dioctadecanoyl, n-C18:0) [periplasm] | several | - | WP_093344917.1 or WP_093350576.1 | -
Phosphatidylglycerol transport via ABC system (n-C18:1, periplasm) | ATP [cytosol] + H2O [cytosol] + Phosphatidylglycerol (dioctadec-11-enoyl, n-C18:1) [cytosol] → ADP [cytosol] + H+ [cytosol] + Phosphate [cytosol] + Phosphatidylglycerol (dioctadec-11-enoyl, n-C18:1) [periplasm] | several | - | WP_093344917.1 or WP_093350576.1 | -
Phosphatidylglycerophosphate transport via ABC system (n-C12:0, periplasm) | ATP [cytosol] + H2O [cytosol] + Phosphatidylglycerophosphate (didodecanoyl, n-C12:0) [cytosol] → ADP [cytosol] + H+ [cytosol] + Phosphate [cytosol] + Phosphatidylglycerophosphate (didodecanoyl, n-C12:0) [periplasm] | several | - | WP_093340261.1 or WP_093344917.1 or WP_093350576.1 | -
Phosphatidylglycerophosphate transport via ABC system (n-C14:0, periplasm) | ATP [cytosol] + H2O [cytosol] + Phosphatidylglycerophosphate (ditetradecanoyl, n-C14:0) [cytosol] → ADP [cytosol] + H+ [cytosol] + Phosphate [cytosol] + Phosphatidylglycerophosphate (ditetradecanoyl, n-C14:0) [periplasm] | several | - | WP_093344917.1 or WP_093350576.1 | -
Phosphatidylglycerophosphate transport via ABC system (n-C14:1, periplasm) | ATP [cytosol] + H2O [cytosol] + Phosphatidylglycerophosphate (ditetradec-7-enoyl, n-C14:1) [cytosol] → ADP [cytosol] + H+ [cytosol] + Phosphate [cytosol] + Phosphatidylglycerophosphate (ditetradec-7-enoyl, n-C14:1) [periplasm] | several | - | WP_093344917.1 or WP_093350576.1 | -
Phosphatidylglycerophosphate transport via ABC system (n-C16:0, periplasm) | ATP [cytosol] + H2O [cytosol] + Phosphatidylglycerophosphate (dihexadecanoyl, n-C16:0) [cytosol] → ADP [cytosol] + H+ [cytosol] + Phosphate [cytosol] + Phosphatidylglycerophosphate (dihexadecanoyl, n-C16:0) [periplasm] | several | - | WP_093340261.1 or WP_093344917.1 or WP_093350576.1 | -
Phosphatidylglycerophosphate transport via ABC system (n-C18:1, periplasm) | ATP [cytosol] + H2O [cytosol] + Phosphatidylglycerophosphate (dioctadec-11-enoyl, n-C18:1) [cytosol] → ADP [cytosol] + H+ [cytosol] + Phosphate [cytosol] + Phosphatidylglycerophosphate (dioctadec-11-enoyl, n-C18:1) [periplasm] | several | - | WP_093340261.1 or WP_093344917.1 or WP_093350576.1 | -
Protoheme transport via ABC system (periplasm) | ATP [cytosol] + H2O [cytosol] + Protoheme [cytosol] → ADP [cytosol] + H+ [cytosol] + Phosphate [cytosol] + Protoheme [periplasm] | several | 3.6.3.41 | WP_093335590.1 and WP_093355454.1 and WP_093355457.1 | -
L-phenylalanine reversible transport via proton symport (periplasm) | H+ [periplasm] + L-Phenylalanine [periplasm] ⇌ H+ [cytosol] + L-Phenylalanine [cytosol] | several | - | WP_093338703.1 | -
Inorganic diphosphatase (one proton translocation) (periplasm) | H2O [cytosol] + Diphosphate [cytosol] → 2 Phosphate [cytosol] + H+ [periplasm] | several | 3.6.1.1 | WP_093343402.1 | -
H+/Propionate symporter (periplasm) | H+ [periplasm] + Propionate (n-C3:0) [periplasm] → H+ [cytosol] + Propionate (n-C3:0) [cytosol] | several | - | WP_093338927.1 or WP_093341217.1 | -
Na+/Propionate symporter (periplasm) | Sodium [periplasm] + Propionate (n-C3:0) [periplasm] → Sodium [cytosol] + Propionate (n-C3:0) [cytosol] | several | - | WP_093338927.1 or WP_093341217.1 | -
L-proline transport via ABC system (periplasm) | ATP [cytosol] + H2O [cytosol] + L-Proline [periplasm] → ADP [cytosol] + H+ [cytosol] + Phosphate [cytosol] + L-Proline [cytosol] | several | - | (WP_093340070.1 and WP_093340072.1 and WP_093340171.1) or (WP_093340072.1 and WP_093340074.1 and WP_093340171.1) or (WP_093339678.1 and WP_093339681.1 and WP_093339686.1 and WP_093339690.1 and WP_093340094.1) | -
L-proline reversible transport via proton symport (periplasm) | H+ [periplasm] + L-Proline [periplasm] ⇌ H+ [cytosol] + L-Proline [cytosol] | several | - | WP_093338703.1 or WP_093348424.1 | -
L-Prolinylglycine (Pro-Gly) transport via ABC system (periplasm) | ATP [cytosol] + H2O [cytosol] + L-Prolinylglycine [periplasm] → ADP [cytosol] + H+ [cytosol] + Phosphate [cytosol] + L-Prolinylglycine [cytosol] | several | - | WP_093339130.1 and WP_093339136.1 and WP_093348003.1 and WP_093351466.1 and WP_093351469.1 | -
Putrescine transport in via proton symport | H+ [periplasm] + Putrescine [periplasm] → H+ [cytosol] + Putrescine [cytosol] | several | - | WP_093349451.1 | -
P XYLtpp | P-methyltoluene [periplasm] ⇌ P-methyltoluene [cytosol] | several | - | - | -
Pyruvate reversible transport via proton symport (periplasm) | H+ [periplasm] + Pyruvate [periplasm] ⇌ H+ [cytosol] + Pyruvate [cytosol] | several | - | WP_093338927.1 or WP_093341217.1 | -
Pyruvate transport via sodium symport | Sodium [periplasm] + Pyruvate [periplasm] → Sodium [cytosol] + Pyruvate [cytosol] | several | - | WP_093338927.1 or WP_093341217.1 | -
D-ribose transport via ABC system (periplasm) | ATP [cytosol] + H2O [cytosol] + D-Ribose [periplasm] → ADP [cytosol] + H+ [cytosol] + Phosphate [cytosol] + D-Ribose [cytosol] | several | 3.6.3.17 | WP_093340639.1 | -
Salmochelin S4 transport via ABC system periplasm | ATP [cytosol] + H2O [cytosol] + Salmochelin-S4 [cytosol] → ADP [cytosol] + H+ [cytosol] + Phosphate [cytosol] + Salmochelin-S4 [periplasm] | several | - | WP_093340869.1 | -
Shikimate transport in via proton symport (periplasm) | H+ [periplasm] + Shikimate [periplasm] → H+ [cytosol] + Shikimate [cytosol] | several | - | WP_093345933.1 or WP_093352044.1 or WP_093353903.1 | -
Succinate transport via proton symport (2 H) (periplasm) | 2 H+ [periplasm] + Succinate [periplasm] → 2 H+ [cytosol] + Succinate [cytosol] | several | - | WP_093337171.1 | -
Sulfoacetate transport via ABC system (periplasm) | ATP [cytosol] + H2O [cytosol] + Sulfoacetate [periplasm] → ADP [cytosol] + H+ [cytosol] + Phosphate [cytosol] + Sulfoacetate [cytosol] | several | - | (WP_093345787.1 and WP_093346139.1 and WP_093346144.1) or (WP_093346020.1 and WP_093346162.1 and WP_093346171.1) | -
T4HCINNM transport via diffusion  periplasm | Trans 4 Hydroxycinnamate [periplasm] ⇌ Trans 4 Hydroxycinnamate [cytosol] | several | - | - | -
D Tartrate facilitated transport periplasm | D-tartrate [periplasm] ⇌ D-tartrate [cytosol] | several | - | - | -
Taurine transport via ABC system (periplasm) | ATP [cytosol] + H2O [cytosol] + Taurine [periplasm] → ADP [cytosol] + H+ [cytosol] + Phosphate [cytosol] + Taurine [cytosol] | several | 3.6.3.36 | (WP_093345787.1 and WP_093346139.1 and WP_093346144.1) or (WP_093346020.1 and WP_093346162.1 and WP_093346171.1) | -
L-tryptophan reversible transport via proton symport (periplasm) | H+ [periplasm] + L-Tryptophan [periplasm] ⇌ H+ [cytosol] + L-Tryptophan [cytosol] | several | - | WP_093338703.1 | -
L-tyrosine reversible transport via proton symport (periplasm) | H+ [periplasm] + L-Tyrosine [periplasm] ⇌ H+ [cytosol] + L-Tyrosine [cytosol] | several | - | WP_093338703.1 | -
UHBZ1t LPAREN pp RPAREN | H+ [periplasm] + 4-Hydroxybenzoate [periplasm] ⇌ 4-Hydroxybenzoate [cytosol] + H+ [cytosol] | several | - | WP_093355826.1 | -
Uracil transport in via proton symport (periplasm) | H+ [periplasm] + Uracil [periplasm] → H+ [cytosol] + Uracil [cytosol] | several | - | WP_093348471.1 | -
Urea transport via facilitate diffusion (periplasm) | Urea [periplasm] ⇌ Urea [cytosol] | several | - | WP_093346811.1 | -
L-valine transport via ABC system (periplasm) | ATP [cytosol] + H2O [cytosol] + L-Valine [periplasm] → ADP [cytosol] + H+ [cytosol] + Phosphate [cytosol] + L-Valine [cytosol] | several | - | WP_093341042.1 and WP_093354270.1 and WP_093354274.1 and WP_093354279.1 and WP_093354283.1 | -
Vanillateproton symport transport | H+ [periplasm] + Vanillate [periplasm] ⇌ H+ [cytosol] + Vanillate [cytosol] | several | - | WP_093341935.1 | -
Arsenate reversible transport via symport (periplasm) | H+ [periplasm] + Arsenate [periplasm] ⇌ Arsenate [cytosol] + H+ [cytosol] | several | - | - | -
Arsenate transporter via sodium antiport (periplasm) | Arsenate [cytosol] + Sodium [periplasm] → Sodium [cytosol] + Arsenate [periplasm] | several | - | WP_093345280.1 | -
L-cysteine uptake via ABC system (periplasm) | ATP [cytosol] + H2O [cytosol] + L-Cysteine [periplasm] → ADP [cytosol] + L-Cysteine [cytosol] + H+ [cytosol] + Phosphate [cytosol] | several | 3.6.3.21 | WP_093343035.1 and WP_093343037.1 and WP_093350123.1 | -
L-cysteine export via facilitated transport | L-Cysteine [cytosol] → L-Cysteine [periplasm] | several | - | WP_093345006.1 | -
Iron (II) transport via ABC system (GTP) (periplasm) | GTP [cytosol] + H2O [cytosol] + Fe2+ [periplasm] → Fe2+ [cytosol] + GDP [cytosol] + H+ [cytosol] + Phosphate [cytosol] | several | - | WP_093337356.1 | -
Iron(II) transport out via antiport (periplasm) | Fe2+ [cytosol] + H+ [periplasm] + Potassium [periplasm] → H+ [cytosol] + Potassium [cytosol] + Fe2+ [periplasm] | several | - | - | -
Glutathione export via ABC system (cytoplasm to periplasm) | ATP [cytosol] + Reduced glutathione [cytosol] + H2O [cytosol] → ADP [cytosol] + H+ [cytosol] + Phosphate [cytosol] + Reduced glutathione [periplasm] | several | - | WP_093336877.1 | -
Reduced glutathione via ABC system (periplasm) | ATP [cytosol] + H2O [cytosol] + Reduced glutathione [periplasm] → ADP [cytosol] + Reduced glutathione [cytosol] + H+ [cytosol] + Phosphate [cytosol] | several | - | (WP_093338065.1 and WP_093341833.1 and WP_093346003.1 and WP_093351592.1) or (WP_093338065.1 and WP_093341833.1 and WP_093351474.1 and WP_093351592.1) or (WP_093341570.1 and WP_093341833.1 and WP_093351474.1 and WP_093351592.1) or (WP_093341617.1 and WP_093341833.1 and WP_093351474.1 and WP_093351592.1) or (WP_093341833.1 and WP_093346003.1 and WP_093346006.1 and WP_093351592.1) or (WP_093341833.1 and WP_093346006.1 and WP_093351474.1 and WP_093351592.1) | -
L-threonine efflux transport via proton antiport (periplasm) | L-Threonine [cytosol] + H+ [periplasm] → H+ [cytosol] + L-Threonine [periplasm] | several | - | WP_093336810.1 | -
L-threonine reversible transport via proton symport (periplasm) | H+ [periplasm] + L-Threonine [periplasm] ⇌ H+ [cytosol] + L-Threonine [cytosol] | several | - | - | -

Genes: WP_093343000.1, WP_093335690.1, WP_093345348.1, WP_093353886.1, WP_093355023.1, WP_093343888.1, WP_093337171.1, WP_093338927.1, WP_093341217.1, WP_093355926.1, WP_093336824.1, WP_093345066.1, WP_093339130.1, WP_093339136.1, WP_093348003.1, WP_093351466.1, WP_093351469.1, WP_093351396.1, WP_093345280.1, WP_093340149.1, WP_093349338.1, WP_093345787.1, WP_093346139.1, WP_093346144.1, WP_093346020.1, WP_093346162.1, WP_093346171.1, WP_093354937.1, WP_093340070.1, WP_093340072.1, WP_093340171.1, WP_093340074.1, WP_093336884.1, WP_093357139.1, WP_093348424.1, WP_093343035.1, WP_093343037.1, WP_093350123.1, WP_093345006.1, WP_093337067.1, WP_093343488.1, WP_093337356.1, WP_093340869.1, WP_093345211.1, WP_093349307.1, WP_093344038.1, WP_093340451.1, WP_093338790.1, WP_093356541.1, WP_093335868.1, WP_093346811.1, WP_093336877.1, WP_093338065.1, WP_093341833.1, WP_093346003.1, WP_093351592.1, WP_093351474.1, WP_093341570.1, WP_093341617.1, WP_093346006.1, WP_093339678.1, WP_093339681.1, WP_093339686.1, WP_093339690.1, WP_093340094.1, WP_093338703.1, WP_093341042.1, WP_093354270.1, WP_093354274.1, WP_093354279.1, WP_093354283.1, WP_093352698.1, WP_093344917.1, WP_093350576.1, WP_093341032.1, WP_093352989.1, WP_093343556.1, WP_093343559.1, WP_093343628.1, WP_093336810.1, WP_093340261.1, WP_093335590.1, WP_093355454.1, WP_093355457.1, WP_093343402.1, WP_093349451.1, WP_093340639.1, WP_093345933.1, WP_093352044.1, WP_093353903.1, WP_093355826.1, WP_093348471.1, WP_093341935.1

Subsystem: Transport, Inner Membrane